A KEGG organism pathway
Organism: Agromyces marinus (Prokaryotes > Bacteria > Actinomycetota > Agromyces)
Genes are placed on KEGG's reference pathway by orthology. The organism may not use every step.
Only part of this genome's gene assignments is listed here.

## Reaction sequence 1 (genes listed for only part of it)
Step 1: GTP => 2,5-Diamino-6-(5-phospho-D-ribosylamino)pyrimidin-4(3H)-one. GTP + 4 H2O <=> Formate + 2,5-Diamino-6-(5-phospho-D-ribosylamino)pyrimidin-4(3H)-one + 2 Orthophosphate (R00425, EC 3.5.4.25). Catalysed by 3,4-dihydroxy 2-butanone 4-phosphate synthase / GTP cyclohydrolase II: ribBA (DSM26151_08430).
Step 2: 2,5-Diamino-6-(5-phospho-D-ribosylamino)pyrimidin-4(3H)-one => 5-Amino-6-(5'-phosphoribosylamino)uracil. 2,5-Diamino-6-(5-phospho-D-ribosylamino)pyrimidin-4(3H)-one + H2O <=> 5-Amino-6-(5'-phosphoribosylamino)uracil + Ammonia (R03459, EC 3.5.4.26). Catalysed by diaminohydroxyphosphoribosylaminopyrimidine deaminase / 5-amino-6-(5-phosphoribosylamino)uracil reductase: ribD_1 (DSM26151_08450).
Step 3: 5-Amino-6-(5'-phosphoribosylamino)uracil => 5-Amino-6-(5'-phospho-D-ribitylamino)uracil. 5-Amino-6-(5'-phospho-D-ribitylamino)uracil + NADP+ <=> 5-Amino-6-(5'-phosphoribosylamino)uracil + NADPH + H+ (R03458, EC 1.1.1.193). Catalysed by diaminohydroxyphosphoribosylaminopyrimidine deaminase / 5-amino-6-(5-phosphoribosylamino)uracil reductase: ribD_1.
Step 4: 5-Amino-6-(5'-phospho-D-ribitylamino)uracil => 5-Amino-6-(1-D-ribitylamino)uracil. Reaction R07280.
Step 5: New starting compound: D-Ribulose 5-phosphate => L-3,4-Dihydroxybutan-2-one 4-phosphate. D-Ribulose 5-phosphate <=> L-3,4-Dihydroxybutan-2-one 4-phosphate + Formate (R07281, EC 4.1.99.12). Catalysed by 3,4-dihydroxy 2-butanone 4-phosphate synthase / GTP cyclohydrolase II: ribBA.
Step 6: 5-Amino-6-(1-D-ribitylamino)uracil + L-3,4-Dihydroxybutan-2-one 4-phosphate => 6,7-Dimethyl-8-(D-ribityl)lumazine. 5-Amino-6-(1-D-ribitylamino)uracil + L-3,4-Dihydroxybutan-2-one 4-phosphate <=> 6,7-Dimethyl-8-(D-ribityl)lumazine + 2 H2O + Orthophosphate (R04457, EC 2.5.1.78). Catalysed by 6,7-dimethyl-8-ribityllumazine synthase: ribH (DSM26151_08420).
Step 7: 6,7-Dimethyl-8-(D-ribityl)lumazine => Riboflavin. 2 6,7-Dimethyl-8-(D-ribityl)lumazine <=> Riboflavin + 5-Amino-6-(1-D-ribitylamino)uracil (R00066, EC 2.5.1.9). Catalysed by riboflavin synthase: ribE (DSM26151_08440).
Step 8: Riboflavin => FMN. ATP + Riboflavin <=> ADP + FMN (R00549, EC 2.7.1.26). Catalysed by riboflavin kinase / FMN adenylyltransferase: ribF (DSM26151_10860).
Step 9: FMN => FAD. ATP + FMN <=> Diphosphate + FAD (R00161, EC 2.7.7.2). Catalysed by riboflavin kinase / FMN adenylyltransferase: ribF.

## Further reactions
- FMN => Reduced FMN. Reduced FMN + NADP+ <=> FMN + NADPH + H+ (R05706, EC 1.5.1.38). Catalysed by FMN reductase: sfnF (DSM26151_11390).

The pathway described above: Riboflavin metabolism - Agromyces marinus
KEGG pathway amau00740
Class: Metabolism > Metabolism of cofactors and vitamins
